Organism: Mangrovivirga cuniculi R1DC9, genome GCF_005166025.1 (Bacteroidota); 11 of 18 orthologous groups of one pathway present.

- Pgi, Glucose-6-phosphate isomerase (COG0166; EC 5.3.1.9): DCC35_RS00605 (WP_137088951.1, 550 aa)
  alpha-D-glucose 6-phosphate = beta-D-fructose 6-phosphate
- PfkA, 6-phosphofructokinase, ATP- or PPi-dependent (COG0205; EC 2.7.1.11;EC 2.7.1.90): DCC35_RS08500 (WP_137090379.1, 324 aa)
  beta-D-fructose 6-phosphate + ATP = beta-D-fructose 1,6-bisphosphate + ADP + H(+); beta-D-fructose 6-phosphate + diphosphate = beta-D-fructose 1,6-bisphosphate + phosphate + H(+)
- RbsK, 6-phosphofructokinase, ribokinase family (COG0524; EC 2.7.1.11): DCC35_RS00200 (WP_137088878.1, 339 aa), DCC35_RS03560 (WP_137089500.1, 333 aa), DCC35_RS12055 (WP_137091042.1, 301 aa), DCC35_RS17445 (WP_137092008.1, 336 aa)
  beta-D-fructose 6-phosphate + ATP = beta-D-fructose 1,6-bisphosphate + ADP + H(+)
- Fba, Fructose bisphosphate aldolase, class II (COG0191; EC 4.1.2.13): DCC35_RS09530 (WP_137090568.1, 359 aa)
  beta-D-fructose 1,6-bisphosphate = D-glyceraldehyde 3-phosphate + dihydroxyacetone phosphate
- FbaB, Fructose bisphosphate aldolase, class IA (COG1830; EC 4.1.2.13): DCC35_RS00065 (WP_137088856.1, 352 aa)
  beta-D-fructose 1,6-bisphosphate = D-glyceraldehyde 3-phosphate + dihydroxyacetone phosphate
- TpiA, Triosephosphate isomerase (COG0149; EC 5.3.1.1): DCC35_RS02490 (WP_137089302.1, 253 aa)
  D-glyceraldehyde 3-phosphate = dihydroxyacetone phosphate
- GapA, Glyceraldehyde-3-phosphate dehydrogenase (COG0057; EC 1.2.1.12): DCC35_RS14445 (WP_137091479.1, 330 aa)
  D-glyceraldehyde 3-phosphate + phosphate + NAD(+) = (2R)-3-phospho-glyceroyl phosphate + NADH + H(+)
- Pgk, 3-phosphoglycerate kinase (COG0126; EC 2.7.2.3): DCC35_RS16675 (WP_137091878.1, 395 aa)
  (2R)-3-phosphoglycerate + ATP = (2R)-3-phospho-glyceroyl phosphate + ADP
- GpmI, Phosphoglycerate mutase, BPG-independent (COG0696; EC 5.4.2.12): DCC35_RS00990 (WP_137089024.1, 510 aa)
  (2R)-2-phosphoglycerate = (2R)-3-phosphoglycerate
- Eno, Enolase (COG0148; EC 4.2.1.11): DCC35_RS04430 (WP_137089652.1, 427 aa)
  (2R)-2-phosphoglycerate = phosphoenolpyruvate + H2O
- PykF, Pyruvate kinase (COG0469; EC 2.7.1.40): DCC35_RS08465 (WP_137090373.1, 478 aa)
  pyruvate + ATP = phosphoenolpyruvate + ADP + H(+)
Not found in this genome: Glk (COG0837), Hxk (COG5026), OxdD (COG2140), Pfk2 (COG4809), Fba1 (COG3588), GpmA (COG0588), ApgM (COG3635)

Pathway or system: Glycolysis.
